Lysine degradation - Candidatus Mancarchaeum acidiphilum Mia14
KEGG pathway marh00310
Organism: Candidatus Mancarchaeum acidiphilum Mia14 (Prokaryotes > Archaea > Microcaldota > Mancarchaeum)
Genes are placed on KEGG's reference pathway by orthology. The organism may not use every step.
Only part of this genome's gene assignments is listed here.
Class: Metabolism > Amino acid metabolism

Reactions:
* Acetoacetyl-CoA => Acetyl-CoA. 2 Acetyl-CoA <=> CoA + Acetoacetyl-CoA (R00238, EC 2.3.1.9). Catalysed by acetyl-CoA C-acetyltransferase: Mia14_0281.
* Enzyme N6-(dihydrolipoyl)lysine => Enzyme N6-(lipoyl)lysine. Enzyme N6-(dihydrolipoyl)lysine + NAD+ <=> Enzyme N6-(lipoyl)lysine + NADH + H+ (R07618, EC 1.8.1.4). Catalysed by dihydrolipoyl dehydrogenase: Mia14_0481, Mia14_0548.
